One subsystem of Gut microbiome atlas model msp_1677, a genome-scale metabolic model of unclassified Clostridium (metagenomic species pangenome msp_1677): 12 reactions.
The model file names no subsystems; reactions are grouped by the subsystem or pathway that their identifiers have in BiGG, VMH, KEGG or MetaCyc, so a group may be only a fragment of its pathway.

- ATP + PRPP → PPi + Phosphoribosyl-ATP in the cytosol. 1-(5-Phospho-D-ribosyl)-ATP:pyrophosphate phosphoribosyl-transferase (EC 2.4.2.17), no gene assigned.
- H2O + Phosphoribosyl-ATP → PPi + Phosphoribosyl-AMP in the cytosol. Phosphoribosyl-ATP pyrophosphohydrolase (EC 3.6.1.31), no gene assigned.
- H2O + Carnosine ⇌ beta-Alanine + L-Histidine in the cytosol. Nalpha-(beta-alanyl)-L-histidine hydrolase (EC 3.4.13.3, 3.4.13.20), no gene assigned.
- H2O + Anserine ⇌ beta-Alanine + 1-Methylhistidine in the cytosol. beta-Alanyl-N(pai)-methyl-L-histidine hydrolase (EC 3.4.13.5, 3.4.13.20), no gene assigned.
- L-Histidine ⇌ NH3 + Urocanate in the cytosol. L-Histidine ammonia-lyase (EC 4.3.1.3), no gene assigned.
- H2O + L-histidinol-phosphate → Phosphate + H+ + L-Histidinol in the cytosol. L-Histidinol-phosphate phosphohydrolase (EC 3.1.3.15), no gene assigned.
- 2-Oxoglutarate + L-histidinol-phosphate ⇌ L-Glutamate + imidazole acetol-phosphate in the cytosol. 5-Amino-2-oxopentanoate:2-oxoglutarate aminotransferase (EC 2.6.1.9), no gene assigned.
- L-Glutamate + 5-Formiminotetrahydrofolate ⇌ Tetrahydrofolate + N-Formimino-L-glutamate in the cytosol. 5-Formiminotetrahydrofolate:L-glutamate N-formiminotransferase (EC 2.1.2.5), no gene assigned.
- H2O + NAD + Imidazole acetaldehyde → NADH + 2 H+ + 4-Imidazoleacetate in the cytosol. Imidazole acetaldehyde:NAD+ oxidoreductase (EC 1.2.1.3), no gene assigned.
- phosphoribosylformiminoaicar-phosphate ⇌ phosphoribulosylformimino-AICAR-phosphate in the cytosol. N-(5'-Phospho-D-ribosylformimino)-5-amino-1- (EC 5.3.1.16), no gene assigned.
- L-Glutamine + phosphoribulosylformimino-AICAR-phosphate → L-Glutamate + H+ + D-erythro-imidazol-glycerol-phosphate + AICAR in the cytosol. Imidazole-glycerol-3-phosphate synthase (EC 2.4.2.-, 4.1.3.-, 4.3.2.10), no gene assigned.
- D-erythro-imidazol-glycerol-phosphate → H2O + imidazole acetol-phosphate in the cytosol. D-erythro-1-(Imidazol-4-yl)glycerol 3-phosphate hydro-lyase (EC 4.2.1.19), no gene assigned.

Subsystem: Histidine metabolism